One subsystem of EMBL GEMs Nevskia soli DSM 19509, a genome-scale metabolic model of Nevskia soli DSM 19509: 6 reactions and 7 genes.
The model file names no subsystems; reactions are grouped by the subsystem or pathway that their identifiers have in BiGG, VMH, KEGG or MetaCyc, so a group may be only a fragment of its pathway.

reaction | equation | compartment | EC | gene rule | PMID
2 Methylprop 2 enoyl CoA  2 Methylbut 2 enoyl CoA | H2O + Trans-2-Methylbut-2-enoyl-CoA <=> (S)-3-Hydroxy-2-methylbutyryl-CoA | cytosol | 4.2.1.17 | WP_036515736.1 | -
3 hydroxyacyl CoA dehydrogenase  2 Methylacetoacetyl CoA | Nicotinamide adenine dinucleotide + (S)-3-Hydroxy-2-methylbutyryl-CoA <=> H+ + Nicotinamide adenine dinucleotide - reduced + 2-Methyl-3-acetoacetyl-CoA | cytosol | 1.1.1.35 | - | -
2-Methylacetyl-CoA thiolase | Coenzyme A + 2-Methyl-3-acetoacetyl-CoA => Acetyl-CoA + Propanoyl-CoA | cytosol | 2.3.1.9 | WP_029921458.1 or WP_029923180.1 | -
2-oxoisovalerate dehydrogenase (acylating; 4-methyl-2-oxopentaoate) | 4-Methyl-2-oxopentanoate + Coenzyme A + Nicotinamide adenine dinucleotide => CO2 + Nicotinamide adenine dinucleotide - reduced + Isovaleryl-CoA | cytosol | 1.2.1.25 | WP_029919231.1 and WP_029919233.1 and WP_029919234.1 and WP_036516115.1 | -
2-oxoisovalerate dehydrogenase (acylating; 3-methyl-2-oxobutanoate) | 3-Methyl-2-oxobutanoate + Coenzyme A + Nicotinamide adenine dinucleotide => CO2 + Nicotinamide adenine dinucleotide - reduced + Isobutyryl-CoA | cytosol | 1.2.1.25 | WP_029919231.1 and WP_029919233.1 and WP_029919234.1 and WP_036516115.1 | -
2-oxoisovalerate dehydrogenase (acylating; 3-methyl-2-oxopentanoate) | (S)-3-Methyl-2-oxopentanoate + Coenzyme A + Nicotinamide adenine dinucleotide => CO2 + Nicotinamide adenine dinucleotide - reduced + 2-Methylbutanoyl-CoA | cytosol | 1.2.1.25 | WP_029919231.1 and WP_029919233.1 and WP_029919234.1 and WP_036516115.1 | -

Subsystem: Valine, leucine and isoleucine degradation